Protoheme biosynthesis in Lentilactobacillus otakiensis DSM 19908 = JCM 15040

Class: Porphyrin-containing compound metabolism. Proteins placed by automatic annotation (unreviewed entries).

Member: coproporphyrin ferrochelatase (EC 4.99.1.9). Genes: cpfC (LOT_1658, S4PQD9)
  Fe-coproporphyrin III + 2 H(+) = coproporphyrin III + Fe(2+) [RHEA:49572]
